Organism: Lotus japonicus
Source: MapMan bin assignment (MapMan store resource 543)

Genes assigned to this bin (1):
- atpI (ATPase IV subunit)

MapMan bin: Photosynthesis > photophosphorylation > ATP synthase complex > membrane CF0 subcomplex > subunit a
Identifier: 1.1.9.1.1
Parent bin: Photosynthesis > photophosphorylation > ATP synthase complex > membrane CF0 subcomplex
